Carbon fixation pathways in prokaryotes - Corynebacterium matruchotii
KEGG pathway cmat00720
Organism: Corynebacterium matruchotii (Prokaryotes > Bacteria > Actinomycetota > Corynebacterium)
Projected from a reference pathway through KEGG orthologs, so not all of it need apply to this organism.
Only part of this genome's gene assignments is listed here.
Class: Metabolism > Energy metabolism

[Phosphate acetyltransferase-acetate kinase pathway, acetyl-CoA => acetate (module M00579, complete in this genome)]
1) Acetyl-CoA <=> Acetyl phosphate. Acetyl-CoA + Orthophosphate <=> CoA + Acetyl phosphate (R00230, EC 2.3.1.8). Catalysed by phosphate acetyltransferase: pta (HBA49_05175).
2) Acetyl phosphate <=> Acetate. ATP + Acetate <=> ADP + Acetyl phosphate (R00315, EC 2.7.2.1). Catalysed by acetate kinase: HBA49_05170.

[Further reactions]
- (S)-Methylmalonyl-CoA => (R)-Methylmalonyl-CoA. (R)-Methylmalonyl-CoA <=> (S)-Methylmalonyl-CoA (R02765, EC 5.1.99.1). Catalysed by methylmalonyl-CoA/ethylmalonyl-CoA epimerase: mce (HBA49_12020).
- (R)-Methylmalonyl-CoA <=> Succinyl-CoA (R00833, EC 5.4.99.2). Catalysed by methylmalonyl-CoA mutase: scpA (HBA49_00455), HBA49_00460.
- Succinate <=> Fumarate. Quinone + Succinate <=> Hydroquinone + Fumarate (R02164, EC 1.3.5.1). Catalysed by succinate dehydrogenase flavoprotein subunit: HBA49_08240; succinate dehydrogenase iron-sulfur subunit: HBA49_08245; succinate dehydrogenase cytochrome b subunit: HBA49_08235.
- Fumarate <=> (S)-Malate. (S)-Malate <=> Fumarate + H2O (R01082, EC 4.2.1.2). Catalysed by fumarate hydratase, class II: HBA49_11210.
- Phosphoenolpyruvate => Oxaloacetate. Orthophosphate + Oxaloacetate <=> H2O + Phosphoenolpyruvate + CO2 (R00345, EC 4.1.1.31). Catalysed by phosphoenolpyruvate carboxylase: ppc (HBA49_00640).
- Oxaloacetate => (S)-Malate. (S)-Malate + NAD+ <=> Oxaloacetate + NADH + H+ (R00342, EC 1.1.1.37). Catalysed by malate dehydrogenase: HBA49_03455.
- 2-Oxoglutarate => Isocitrate. Isocitrate + NADP+ <=> 2-Oxoglutarate + CO2 + NADPH + H+ (R00267, EC 1.1.1.42). Catalysed by isocitrate dehydrogenase: HBA49_09670.
- Isocitrate => cis-Aconitate. Isocitrate <=> cis-Aconitate + H2O (R01900, EC 4.2.1.3). Catalysed by aconitate hydratase A / 2-methylisocitrate dehydratase: acnA (HBA49_00500).
- cis-Aconitate => Citrate. Citrate <=> cis-Aconitate + H2O (R01325, EC 4.2.1.3). Catalysed by aconitate hydratase A / 2-methylisocitrate dehydratase: acnA.
- 10-Formyltetrahydrofolate => 5,10-Methenyltetrahydrofolate. 5,10-Methenyltetrahydrofolate + H2O <=> 10-Formyltetrahydrofolate + H+ (R01655, EC 3.5.4.9). Catalysed by methylenetetrahydrofolate dehydrogenase (NADP+) / methenyltetrahydrofolate cyclohydrolase: HBA49_09610.
- 5,10-Methenyltetrahydrofolate => 5,10-Methylenetetrahydrofolate. 5,10-Methylenetetrahydrofolate + NADP+ <=> 5,10-Methenyltetrahydrofolate + NADPH (R01220, EC 1.5.1.5). Catalysed by methylenetetrahydrofolate dehydrogenase (NADP+) / methenyltetrahydrofolate cyclohydrolase: HBA49_09610.
- 5,10-Methylenetetrahydrofolate => 5-Methyltetrahydrofolate. 5-Methyltetrahydrofolate + NAD+ <=> 5,10-Methylenetetrahydrofolate + NADH + H+ (R07168, EC 1.5.1.54). Catalysed by methylenetetrahydrofolate reductase (NADH): HBA49_02415.

[Modules complete in this genome]
- Phosphate acetyltransferase-acetate kinase pathway, acetyl-CoA => acetate (M00579)
